# RNA processing > RNA surveillance > non-canonical RNA decapping and decay

Organism: Coffea canephora
Source: MapMan bin assignment (PLAZA 5.0)

RNA processing > RNA surveillance > non-canonical RNA decapping and decay > decapping nuclease (DXO1) (1):
- Cc08_g11170

RNA processing > RNA surveillance > non-canonical RNA decapping and decay > exoribonuclease (RAT1/XRN2) (1):
- Cc10_g01840

Identifier: 16.4.3
Parent bin: RNA processing > RNA surveillance
Child terms with annotated genes: RNA processing > RNA surveillance > non-canonical RNA decapping and decay > decapping nuclease (DXO1) (1); RNA processing > RNA surveillance > non-canonical RNA decapping and decay > exoribonuclease (RAT1/XRN2) (1)
